L-valine biosynthesis in Thermotalea metallivorans

Class: Amino-acid biosynthesis. Proteins placed by automatic annotation (unreviewed entries).

Sub-pathway: L-valine from pyruvate
Step 4 of 4: branched-chain-amino-acid transaminase (EC 2.6.1.42). Genes: ilvE_1 (AN619_04580, A0A140LA98)
  L-isoleucine + 2-oxoglutarate = (S)-3-methyl-2-oxopentanoate + L-glutamate [RHEA:24801]
  L-leucine + 2-oxoglutarate = 4-methyl-2-oxopentanoate + L-glutamate [RHEA:18321]
  L-valine + 2-oxoglutarate = 3-methyl-2-oxobutanoate + L-glutamate [RHEA:24813]
